One subsystem of EMBL GEMs Methylobrevis pamukkalensis PK2, a genome-scale metabolic model of Methylobrevis pamukkalensis PK2: 20 reactions and 19 genes.
The model file names no subsystems; reactions are grouped by the subsystem or pathway that their identifiers have in BiGG, VMH, KEGG or MetaCyc, so a group may be only a fragment of its pathway.

- L-Aspartate + GTP + IMP → N6-(1,2-Dicarboxyethyl)-AMP + GDP + 2 H+ + Phosphate in the cytosol. Adenylosuccinate synthase (EC 6.3.4.4), encoded by WP_069308285.1.
- N6-(1,2-Dicarboxyethyl)-AMP ⇌ AMP + Fumarate in the cytosol. Adenylsuccinate lyase (EC 4.3.2.2), encoded by WP_069308253.1.
- (S)-2-[5-Amino-1-(5-phospho-D-ribosyl)imidazole-4-carboxamido]succinate ⇌ 5-Amino-1-(5-Phospho-D-ribosyl)imidazole-4-carboxamide + Fumarate in the cytosol. Adenylosuccinate lyase (EC 4.3.2.2), encoded by WP_069308253.1.
- 10-Formyltetrahydrofolate + 5-Amino-1-(5-Phospho-D-ribosyl)imidazole-4-carboxamide ⇌ 5-Formamido-1-(5-phospho-D-ribosyl)imidazole-4-carboxamide + 5,6,7,8-Tetrahydrofolate in the cytosol. Phosphoribosylaminoimidazolecarboxamide formyltransferase (EC 2.1.2.3), encoded by WP_069305732.1.
- H2O + IMP ⇌ 5-Formamido-1-(5-phospho-D-ribosyl)imidazole-4-carboxamide in the cytosol. IMP cyclohydrolase (EC 3.5.4.10), encoded by WP_069305732.1.
- 10-Formyltetrahydrofolate + N1-(5-Phospho-D-ribosyl)glycinamide ⇌ N2-Formyl-N1-(5-phospho-D-ribosyl)glycinamide + H+ + 5,6,7,8-Tetrahydrofolate in the cytosol. Phosphoribosylglycinamide formyltransferase (EC 2.1.2.2), encoded by WP_069307302.1.
- ATP + N2-Formyl-N1-(5-phospho-D-ribosyl)glycinamide + L-Glutamine + H2O → ADP + 2-(Formamido)-N1-(5-phospho-D-ribosyl)acetamidine + L-Glutamate + H+ + Phosphate in the cytosol. Phosphoribosylformylglycinamidine synthase (EC 6.3.5.3), encoded by WP_069306965.1 or WP_069308243.1 or (WP_069306965.1 and WP_069308243.1).
- ATP + 2-(Formamido)-N1-(5-phospho-D-ribosyl)acetamidine → ADP + 5-amino-1-(5-phospho-D-ribosyl)imidazole + 2 H+ + Phosphate in the cytosol. Phosphoribosylaminoimidazole synthase (EC 6.3.3.1), encoded by WP_069307296.1.
- L-Aspartate + Carbamoyl phosphate → N-Carbamoyl-L-aspartate + H+ + Phosphate in the cytosol. Aspartate carbamoyltransferase (EC 2.1.3.2), encoded by WP_069305954.1.
- (S)-Dihydroorotate + H2O ⇌ N-Carbamoyl-L-aspartate + H+ in the cytosol. Dihydroorotase (EC 3.5.2.3), encoded by WP_069305955.1 or WP_069306540.1.
- ATP + L-Glutamine + H2O + UTP → ADP + CTP + L-Glutamate + 2 H+ + Phosphate in the cytosol. CTP synthase (glutamine) (EC 6.3.4.2), encoded by WP_069306328.1 or WP_069306424.1.
- (S)-Dihydroorotate + Ubiquinone-8 → Orotate + Ubiquinol-8 in the cytosol. Dihydoorotic acid dehydrogenase (quinone8), no gene assigned.
- Orotidine 5'-phosphate + Diphosphate ⇌ Orotate + 5-Phospho-alpha-D-ribose 1-diphosphate in the cytosol. Orotate phosphoribosyltransferase (EC 2.4.2.10), encoded by WP_069306909.1.
- L-Glutamine + H2O + 5-Phospho-alpha-D-ribose 1-diphosphate → L-Glutamate + Diphosphate + 5-Phospho-beta-D-ribosylamine in the cytosol. Glutamine phosphoribosyldiphosphate amidotransferase (EC 2.4.2.14), encoded by WP_069306991.1.
- ATP + Glycine + 5-Phospho-beta-D-ribosylamine ⇌ ADP + N1-(5-Phospho-D-ribosyl)glycinamide + H+ + Phosphate in the cytosol. Phosphoribosylglycinamide synthase (EC 6.3.4.13), encoded by WP_069306057.1 or WP_069307296.1.
- ATP + Ammonium + Xanthosine 5'-phosphate → AMP + GMP + 2 H+ + Diphosphate in the cytosol. GMP synthase (EC 6.3.5.2), encoded by WP_069305980.1.
- DATP + GMP ⇌ DADP + GDP in the cytosol. Guanylate kinase  GMPdATP (EC 2.7.4.8), encoded by WP_069307525.1.
- ATP + L-Glutamine + H2O + Xanthosine 5'-phosphate → AMP + L-Glutamate + GMP + 2 H+ + Diphosphate in the cytosol. GMP synthase (EC 6.3.5.2), encoded by WP_069305980.1.
- H+ + Orotidine 5'-phosphate → CO2 + UMP in the cytosol. Orotidine-5'-phosphate decarboxylase (EC 4.1.1.23), encoded by WP_069308488.1.
- 5-amino-1-(5-phospho-D-ribosyl)imidazole-4-carboxylate + L-Aspartate + ATP → (S)-2-[5-Amino-1-(5-phospho-D-ribosyl)imidazole-4-carboxamido]succinate + ADP + H+ + Phosphate in the cytosol. Phosphoribosylaminoimidazolesuccinocarboxamide synthase (EC 6.3.2.6), encoded by WP_083255893.1.

Subsystem: Purine and Pyrimidine Biosynthesis